Lipid metabolism > fatty acid biosynthesis > plastidial fatty acid synthase (ptFAS) system > elongation of exogenous fatty acid chains
Selaginella moellendorffii, MapMan bin assignment (PLAZA 5.0)

Identifier: 5.1.4.6
Parent bin: Lipid metabolism > fatty acid biosynthesis > plastidial fatty acid synthase (ptFAS) system
Child terms with annotated genes: Lipid metabolism > fatty acid biosynthesis > plastidial fatty acid synthase (ptFAS) system > elongation of exogenous fatty acid chains > medium-chain acyl-ACP synthetase (1)

Lipid metabolism > fatty acid biosynthesis > plastidial fatty acid synthase (ptFAS) system > elongation of exogenous fatty acid chains > medium-chain acyl-ACP synthetase (1):
- SMO364G0046
